# Pantothenate and CoA biosynthesis - Aureispira anguillae
KEGG pathway aup00770
Organism: Aureispira anguillae (Prokaryotes > Bacteria > Bacteroidota > Aureispira)
Projected from a reference pathway through KEGG orthologs, so not all of it need apply to this organism.
Only part of this genome's gene assignments is listed here.
Class: Metabolism > Metabolism of cofactors and vitamins

Pyrimidine degradation, uracil => beta-alanine, thymine => 3-aminoisobutanoate (module M00046, complete in this genome)
1) Uracil <=> 5,6-Dihydrouracil. 5,6-Dihydrouracil + NAD+ <=> Uracil + NADH + H+ (R00977, EC 1.3.1.1). Catalysed by dihydropyrimidine dehydrogenase (NAD+) subunit PreT: AsAng_0014950; dihydropyrimidine dehydrogenase (NAD+) subunit PreA: AsAng_0014940.
2) 5,6-Dihydrouracil => 3-Ureidopropionate. 5,6-Dihydrouracil + H2O <=> 3-Ureidopropionate (R02269, EC 3.5.2.2). Catalysed by dihydropyrimidinase: AsAng_0014980.
3) 3-Ureidopropionate => beta-Alanine. 3-Ureidopropionate + H2O <=> beta-Alanine + CO2 + Ammonia (R00905, EC 3.5.1.6). Catalysed by beta-ureidopropionase: AsAng_0014970.
4) New starting compound: Thymine => (R)-5,6-Dihydrothymine. (R)-5,6-Dihydrothymine + NAD+ <=> Thymine + NADH + H+ (R11026, EC 1.3.1.1). Catalysed by dihydropyrimidine dehydrogenase (NAD+) subunit PreT: AsAng_0014950; dihydropyrimidine dehydrogenase (NAD+) subunit PreA: AsAng_0014940.
5) (R)-5,6-Dihydrothymine => (R)-3-Ureidoisobutyrate. (R)-5,6-Dihydrothymine + H2O <=> (R)-3-Ureidoisobutyrate (R03055, EC 3.5.2.2). Catalysed by dihydropyrimidinase: AsAng_0014980.
6) (R)-3-Ureidoisobutyrate => (R)-3-Amino-2-methylpropanoate. (R)-3-Ureidoisobutyrate + H2O <=> (R)-3-Amino-2-methylpropanoate + CO2 + Ammonia (R04666, EC 3.5.1.6). Catalysed by beta-ureidopropionase: AsAng_0014970.

Pantothenate biosynthesis, valine/L-aspartate => pantothenate (module M00119, partly present)
1) L-Valine <=> 3-Methyl-2-oxobutanoic acid. L-Valine + 2-Oxoglutarate <=> 3-Methyl-2-oxobutanoic acid + L-Glutamate (R01214, EC 2.6.1.42). Catalysed by branched-chain amino acid aminotransferase: AsAng_0013410.
2) 3-Methyl-2-oxobutanoic acid => 2-Dehydropantoate. 5,10-Methylenetetrahydrofolate + 3-Methyl-2-oxobutanoic acid + H2O <=> Tetrahydrofolate + 2-Dehydropantoate (R01226, EC 2.1.2.11). Catalysed by 3-methyl-2-oxobutanoate hydroxymethyltransferase: AsAng_0059350.
3) 2-Dehydropantoate <=> (R)-Pantoate. Reaction R02472.
4) New starting compound: L-Aspartate => beta-Alanine. L-Aspartate <=> beta-Alanine + CO2 (R00489, EC 4.1.1.11). Catalysed by aspartate 1-decarboxylase: AsAng_0050980.
5) (R)-Pantoate + beta-Alanine => Pantothenate. ATP + (R)-Pantoate + beta-Alanine <=> AMP + Diphosphate + Pantothenate (R02473, EC 6.3.2.1). Catalysed by pantoate--beta-alanine ligase: AsAng_0059470.

Further reactions
- D-4'-Phosphopantothenate => (R)-4'-Phosphopantothenoyl-L-cysteine. CTP + D-4'-Phosphopantothenate + L-Cysteine <=> CMP + Diphosphate + (R)-4'-Phosphopantothenoyl-L-cysteine (R04231, EC 6.3.2.5). Catalysed by phosphopantothenoylcysteine decarboxylase / phosphopantothenate---cysteine ligase: AsAng_0006200.
- (R)-4'-Phosphopantothenoyl-L-cysteine => Pantetheine 4'-phosphate. (R)-4'-Phosphopantothenoyl-L-cysteine <=> Pantetheine 4'-phosphate + CO2 (R03269, EC 4.1.1.36). Catalysed by phosphopantothenoylcysteine decarboxylase / phosphopantothenate---cysteine ligase: AsAng_0006200.
- Pantetheine 4'-phosphate <=> Dephospho-CoA. ATP + Pantetheine 4'-phosphate <=> Diphosphate + Dephospho-CoA (R03035, EC 2.7.7.3). Catalysed by pantetheine-phosphate adenylyltransferase: AsAng_0010830.
- Dephospho-CoA => CoA. ATP + Dephospho-CoA <=> ADP + CoA (R00130, EC 2.7.1.24). Catalysed by dephospho-CoA kinase: AsAng_0003650.
- 3-Aminopropanal => beta-Alanine. 3-Aminopropanal + NAD+ + H2O <=> beta-Alanine + NADH + H+ (R00904, EC 1.2.1.3). Catalysed by aldehyde dehydrogenase (NAD+): AsAng_0007790, AsAng_0024260.
- Pyruvate => (S)-2-Acetolactate. (S)-2-Acetolactate + CO2 <=> 2 Pyruvate (R00226, EC 2.2.1.6). Catalysed by acetolactate synthase I/II/III large subunit: AsAng_0026520; acetolactate synthase I/III small subunit: AsAng_0026510.
- (S)-2-Acetolactate => (R)-2,3-Dihydroxy-3-methylbutanoate. (R)-2,3-Dihydroxy-3-methylbutanoate + NADP+ <=> (S)-2-Acetolactate + NADPH + H+ (R04439, EC 1.1.1.86). Catalysed by ketol-acid reductoisomerase: AsAng_0026500.
- (R)-2,3-Dihydroxy-3-methylbutanoate => 3-Methyl-2-oxobutanoic acid. (R)-2,3-Dihydroxy-3-methylbutanoate <=> 3-Methyl-2-oxobutanoic acid + H2O (R04441, EC 4.2.1.9). Catalysed by dihydroxy-acid dehydratase: AsAng_0026530.

Modules complete in this genome
- Valine/isoleucine biosynthesis, pyruvate => valine / 2-oxobutanoate => isoleucine (M00019)
- Pyrimidine degradation, uracil => beta-alanine, thymine => 3-aminoisobutanoate (M00046)
